Pathway: Teichoic acid biosynthesis - Maritalea myrionectae
KEGG pathway mmyr00552
Organism: Maritalea myrionectae (Prokaryotes > Bacteria > Alphaproteobacteria > Maritalea)
The steps and any description are KEGG's general ones. This genome's genes are matched to them by orthology.
Class: Metabolism > Glycan biosynthesis and metabolism

Reactions:
  di-trans,poly-cis-Undecaprenyl diphosphate => di-trans,poly-cis-Undecaprenyl phosphate. di-trans,poly-cis-Undecaprenyl diphosphate + H2O <=> di-trans,poly-cis-Undecaprenyl phosphate + Orthophosphate (R05627, EC 3.6.1.27). Catalysed by undecaprenyl-diphosphatase: MXMO3_03355.
